Gut microbiome atlas model msp_1270: genome-scale metabolic model of unclassified Lachnospiraceae (metagenomic species pangenome msp_1270)
An automatically built model of a metagenomic species pangenome from the Human Gut Microbiome Atlas. It has no gene rules.

The model has 1276 reactions, 1295 metabolites and 0 genes. Metabolites by compartment: cytosol 1167, boundary 127, extracellularC 1.
The model file names no subsystems; reactions are grouped by the subsystem or pathway that their identifiers have in BiGG, VMH, KEGG or MetaCyc, so a group may be only a fragment of its pathway.

Subsystems (reactions, genes):
- Reactions with no subsystem: 365, 0
- Transport: 138, 0
- Exchange and demand reactions: 118, 0
- Purine metabolism: 45, 0
- Fatty acid biosynthesis: 37, 0
- Pyrimidine metabolism: 35, 0
- Cysteine and methionine metabolism: 28, 0
- Arginine and proline metabolism: 20, 0
- Phenylalanine, tyrosine and tryptophan biosynthesis: 19, 0
- Glycine, serine and threonine metabolism: 18, 0
- Aminoacyl-tRNA biosynthesis: 17, 0
- Terpenoid backbone biosynthesis: 16, 0
- Glycolysis / Gluconeogenesis: 15, 0
- One carbon pool by folate: 15, 0
- Galactose metabolism: 14, 0
- Lysine biosynthesis: 13, 0
- Ubiquinone and other terpenoid-quinone biosynthesis: 13, 0
- Valine, leucine and isoleucine biosynthesis: 13, 0
- Pantothenate and CoA biosynthesis: 12, 0
- Alanine, aspartate and glutamate metabolism: 12, 0
- Peptidoglycan biosynthesis: 11, 0
- Porphyrin and chlorophyll metabolism: 10, 0
- Riboflavin metabolism: 10, 0
- Thiamine metabolism: 10, 0
- Glycerolipid metabolism: 10, 0
- Histidine metabolism: 10, 0
- Fatty Acid Degradation: 10, 0
- Starch and sucrose metabolism: 9, 0
- Glycerophospholipid metabolism: 9, 0
- Pyruvate metabolism: 8, 0
- Citrate cycle (TCA cycle): 8, 0
- Amino sugar and nucleotide sugar metabolism: 8, 0
- Folate biosynthesis: 8, 0
- Pentose phosphate pathway: 8, 0
- Valine, leucine and isoleucine degradation: 8, 0
- Chloroalkane and chloroalkene degradation: 8, 0
- Nicotinate and nicotinamide metabolism: 7, 0
- Phenylalanine metabolism: 7, 0
- Glutathione metabolism: 7, 0
- Benzoate degradation: 7, 0
- Nitrogen metabolism: 6, 0
- Methane metabolism: 6, 0
- Vitamin B6 metabolism: 6, 0
- Butanoate metabolism: 6, 0
- Drug metabolism - other enzymes: 6, 0
- Glyoxylate and dicarboxylate metabolism: 5, 0
- Fructose and mannose metabolism: 5, 0
- Propanoate metabolism: 5, 0
- Pentose and glucuronate interconversions: 4, 0
- Lysine degradation: 4, 0
- Tryptophan metabolism: 4, 0
- Sphingolipid metabolism: 4, 0
- Steroid hormone biosynthesis: 4, 0
- Chlorocyclohexane and chlorobenzene degradation: 4, 0
- Taurine and hypotaurine metabolism: 3, 0
- D-Glutamine and D-glutamate metabolism: 3, 0
- Sulfur metabolism: 3, 0
- alpha-Linolenic acid metabolism: 3, 0
- D-Alanine metabolism: 2, 0
- Synthesis and degradation of ketone bodies: 2, 0
- beta-Alanine metabolism: 2, 0
- Carbon fixation in photosynthetic organisms: 2, 0
- Biotin metabolism: 2, 0
- Streptomycin biosynthesis: 2, 0
- Cyanoamino acid metabolism: 2, 0
- Tyrosine metabolism: 2, 0
- Ascorbate and aldarate metabolism: 2, 0
- Steroid biosynthesis: 2, 0
- Selenocompound metabolism: 2, 0
- Phenylpropanoid biosynthesis: 2, 0
- Naphthalene degradation: 2, 0
- Arachidonic acid metabolism: 2, 0
- (aminomethyl)phosphonate degradation: 1, 0
- superoxide radicals degradation: 1, 0
- Carbon fixation pathways in prokaryotes: 1, 0
- superpathway of chorismate metabolism: 1, 0
- S-methyl-5-thio-alpha-D-ribose 1-phosphate degradation II: 1, 0
- Toluene degradation: 1, 0
- succinoglycan biosynthesis: 1, 0
- sedoheptulose bisphosphate bypass: 1, 0
- L-lysine biosynthesis I: 1, 0
- superpathway of seleno-compound metabolism: 1, 0
- D-Arginine and D-ornithine metabolism: 1, 0
- lactose degradation II: 1, 0
- acetyl-CoA fermentation to butanoate II: 1, 0
- Butirosin and neomycin biosynthesis: 1, 0
- Limonene and pinene degradation: 1, 0
- Biosynthesis of ansamycins: 1, 0
- long-chain fatty acid activation: 1, 0
- N-Glycan biosynthesis: 1, 0
- S-adenosyl-L-methionine cycle I: 1, 0
- Ether lipid metabolism: 1, 0
- Penicillin and cephalosporin biosynthesis: 1, 0
- UREA CYCLE: 1, 0
- vancomycin resistance I: 1, 0
- Biosynthesis of unsaturated fatty acids: 1, 0
- superpathway of fatty acid biosynthesis II (plant): 1, 0
- superpathway of branched chain amino acid biosynthesis: 1, 0
- spermine and spermidine degradation I: 1, 0
- superpathway of phospholipid biosynthesis I (bacteria): 1, 0
- Flavone and flavonol biosynthesis: 1, 0
- ATP biosynthesis: 1, 0
- L-leucine degradation I: 1, 0

Biomass reaction Biomass_Bacteria: 54.613 H2O + 59.98 ATP + 0.001787 NAD + 4.5e-05 NADH + 0.000335 NADPH + 0.000112 NADP + 0.000168 CoA + 0.01128 NH3 + 0.000223 FAD + 0.000223 Pyridoxal phosphate + 0.000223 S-Adenosyl-L-methionine + 0.000279 Acetyl-CoA + 0.2557 L-Glutamate + 0.000223 Heme + 0.003008 Mn2+ + 0.5953 Glycine + 0.003008 Zn2+ + 0.4991 L-Alanine + 0.2091 GTP + 0.3334 L-Lysine + 0.2342 L-Aspartate + 0.000223 GSH + 0.00376 Sulfate + 0.2874 L-Arginine + 0.1298 CTP + 0.2557 L-Glutamine + 0.2097 L-Serine + 0.000223 TPP + 0.003008 Cu2+ + 0.1493 L-Methionine + 0.1401 UTP + 0.004512 Ca2+ + 0.05523 L-Tryptophan + 0.18 L-Phenylalanine + 0.134 L-Tyrosine + 3.1e-05 Malonyl-CoA + 9.8e-05 Succinyl-CoA + 0.08899 L-Cysteine + 0.000223 Tetrahydrofolate + 0.004512 Cl- + 0.4378 L-Leucine + 0.02481 dATP + 0.03327 Putrescine + 0.0921 L-Histidine + 0.000223 5-10-Methylenetetrahydrofolate + 0.2148 L-Proline + 0.2342 L-Asparagine + 0.003008 Co2+ + 0.4119 L-Valine + 0.2465 L-Threonine + 0.000223 10-Formyltetrahydrofolate + 0.000223 Chorismate + 0.000223 Riboflavin + 0.02561 dGTP + 0.007519 Mg + 0.006744 Spermidine + 0.2823 L-Isoleucine + 0.000223 5-Methyltetrahydrofolate + 0.02561 dCTP + 0.02481 TTP + 0.000223 Siroheme + 5.5e-05 Bactoprenyl diphosphate + 0.006767 Fe2+ + 0.006767 fe3 + 0.001345 two linked disacharide tripeptide murein units (uncrosslinked, middle of chain) + 0.000605 two disacharide linked murein units, tripeptide crosslinked tetrapeptide (A2pm->D-ala) (middle of chain) + 0.005381 two linked disacharide tetrapeptide murein units (uncrosslinked, middle of chain) + 0.005448 two disacharide linked murein units, tetrapeptide corsslinked tetrapeptide (A2pm->D-ala) (middle of chain) + 0.000673 three disacharide linked murein units (tetrapeptide crosslinked tetrapeptide (A2pm->D-ala) & tetrapeptide corsslinked tetrapeptide (A2pm->D-ala)) (middle of chain) => 59.81 ADP + 58.8062 Phosphate + 0.7498 PPi + 59.81 H+ + Biomass